# Cytoskeleton organisation > microtubular network > microtubule dynamics > microtubule growth pause state regulator (SPR2)

Organism: Cardamine hirsuta
Source: MapMan bin assignment (PLAZA 5.0)

Genes assigned to this bin (2):
- CARHR040930
- CARHR234710

Identifier: 20.1.5.3
Parent bin: Cytoskeleton organisation > microtubular network > microtubule dynamics
